AGORA2 Leminorella grimontii ATCC 33999: Butanoate metabolism
Organism: Leminorella grimontii ATCC 33999
7 reactions and 13 genes.
Reactions are grouped by the subsystem they have in other AGORA2 strains.

1. Acetyl-CoA:acetoacetyl-CoA transferase, reversible (ACACCTr), EC 2.8.3.8
   Acetoacetyl-CoA + Acetate <-> Acetoacetate + Acetyl-CoA  (cytoplasm)
   Genes: (g.206563.CDS.3215 or g.206563.CDS.3037 or g.206563.CDS.3603 or g.206563.CDS.3529 or g.206563.CDS.3387) and (g.206563.CDS.3117 or g.206563.CDS.3593 or g.206563.CDS.3506)
   MetaNetX MNXR340

2. (R)-3-Hydroxybutanoate:NAD+ oxidoreductase (BDH), EC 1.1.1.30
   (R)-3-hydroxybutyrate + NAD+ <-> Acetoacetate + H+ + NADH  (cytoplasm)
   Genes: g.206563.CDS.2404
   MetaNetX MNXR943

3. Acetyl-CoA:butyrate-CoA transferase, reversible (BUTCTr), EC 2.8.3.8
   Acetate + Butanoyl-CoA <-> Acetyl-CoA + Butyrate  (cytoplasm)
   Genes: (g.206563.CDS.3387 or g.206563.CDS.3529 or g.206563.CDS.3603 or g.206563.CDS.3215 or g.206563.CDS.3037) and (g.206563.CDS.3117 or g.206563.CDS.3506 or g.206563.CDS.3593)
   MetaNetX MNXR980

4. acyl-CoA dehydrogenase (butanoyl-CoA) (ACOAD1), EC 1.3.8.1
   crotonoyl-CoA(4-) + H+ + NADH <-> Butanoyl-CoA + NAD+  (cytoplasm)
   Genes: g.206563.CDS.3789
   MetaNetX MNXR410

5. malate decarboxylating oxidoreductase (decarboxylating) (MALDDH), EC 1.1.1.83
   D-Malate + NAD+ -> CO2 + NADH + Pyruvate  (cytoplasm)
   Genes: g.206563.CDS.3142 and g.206563.CDS.3142
   MetaNetX MNXR3382

6. acetoacetyl-CoA reductase (PHPB2), EC 1.1.1.36
   Acetoacetyl-CoA + H+ + NADPH <-> (S)-3-hydroxybutanoyl-CoA(4-) + NADP+  (cytoplasm)
   Genes: g.206563.CDS.1525 or g.206563.CDS.1525
   MetaNetX MNXR5688

7. succinate-semialdehyde dehydrogenase (NADP), reversible (SSALyr), EC 1.2.1.16
   H2O + NADP+ + Succinic semialdehyde <-> 2 H+ + NADPH + Succinate  (cytoplasm)
   Genes: g.206563.CDS.3709
   MetaNetX MNXR4910

Genes: g.206563.CDS.3215, g.206563.CDS.3037, g.206563.CDS.3603, g.206563.CDS.3529, g.206563.CDS.3387, g.206563.CDS.3117, g.206563.CDS.3593, g.206563.CDS.3506, g.206563.CDS.3789, g.206563.CDS.2404, g.206563.CDS.3142, g.206563.CDS.1525, g.206563.CDS.3709